A KEGG organism pathway
Organism: Klebsiella electrica (Prokaryotes > Bacteria > Enterobacteria > Klebsiella)
Genes are placed on KEGG's reference pathway by orthology. The organism may not use every step.

[Reactions]
  Propenoyl-CoA <=> 3-Hydroxypropionyl-CoA. 3-Hydroxypropionyl-CoA <=> Propenoyl-CoA + H2O (R03045, EC 4.2.1.17). Catalysed by enoyl-CoA hydratase: paaF (electrica_02714); 3-hydroxyacyl-CoA dehydrogenase / enoyl-CoA hydratase / 3-hydroxybutyryl-CoA epimerase: fadJ (electrica_01417); 3-hydroxyacyl-CoA dehydrogenase / enoyl-CoA hydratase / 3-hydroxybutyryl-CoA epimerase / enoyl-CoA isomerase: fadB (electrica_04849).
  3-Oxopropanoate => Acetyl-CoA. 3-Oxopropanoate + CoA + NAD+ <=> Acetyl-CoA + CO2 + NADH + H+ (R00705, EC 1.2.1.18, 1.2.1.27). Catalysed by malonate-semialdehyde dehydrogenase (acetylating) / methylmalonate-semialdehyde dehydrogenase: iolA (electrica_04539).
  3-Oxopropanoate => Acetyl-CoA. 3-Oxopropanoate + CoA + NADP+ <=> Acetyl-CoA + CO2 + NADPH + H+ (R00706, EC 1.2.1.18). Catalysed by malonate-semialdehyde dehydrogenase (acetylating) / methylmalonate-semialdehyde dehydrogenase: iolA.
  beta-Alanine <=> 3-Oxopropanoate. beta-Alanine + 2-Oxoglutarate <=> 3-Oxopropanoate + L-Glutamate (R00908, EC 2.6.1.19, 2.6.1.55). Catalysed by 4-aminobutyrate aminotransferase: puuE (electrica_00278); taurine---2-oxoglutarate transaminase: tpa (electrica_03725).
  beta-Alanine => Pantothenate. ATP + (R)-Pantoate + beta-Alanine <=> AMP + Diphosphate + Pantothenate (R02473, EC 6.3.2.1). Catalysed by pantoate--beta-alanine ligase: panC (electrica_04193).
  L-Aspartate => beta-Alanine. L-Aspartate <=> beta-Alanine + CO2 (R00489, EC 4.1.1.11). Catalysed by aspartate 1-decarboxylase: panD (electrica_04194).
  3-Ureidopropionate <=> beta-Alanine. 3-Ureidopropionate + H2O <=> beta-Alanine + CO2 + Ammonia (R00905, EC 3.5.1.6). Catalysed by beta-ureidopropionase / N-carbamoyl-L-amino-acid hydrolase: amaB_1 (electrica_02830), amaB_3 (electrica_03733), amaB_4 (electrica_03787).
  4-Aminobutyraldehyde => 4-Aminobutanoate. 4-Aminobutyraldehyde + NAD+ + H2O <=> 4-Aminobutanoate + NADH + H+ (R02549, EC 1.2.1.19). Catalysed by aminobutyraldehyde dehydrogenase: prr (electrica_02654).
  1,3-Diaminopropane => 3-Aminopropanal. 1,3-Diaminopropane + Oxygen + H2O <=> 3-Aminopropanal + Ammonia + Hydrogen peroxide (R03139, EC 1.4.3.21). Catalysed by primary-amine oxidase: maoA (electrica_02721).

This pathway is beta-Alanine metabolism - Klebsiella electrica.
KEGG pathway ree00410
Class: Metabolism > Metabolism of other amino acids
